Lysosome - Proteiniphilum saccharofermentans
KEGG pathway psac04142
Organism: Proteiniphilum saccharofermentans (Prokaryotes > Bacteria > Bacteroidota > Proteiniphilum)
Genes are placed on KEGG's reference pathway by orthology. The organism may not use every step.
Class: Cellular Processes > Transport and catabolism

Genes
- PSM36_3070: sulfatase [K01136; EC 3.1.6.13]
- PSM36_2230: Exo-alpha-sialidase [K01186; EC 3.2.1.18]
- nanH (PSM36_3106): Exo-alpha-sialidase [K01186; EC 3.2.1.18]
- PSM36_2085: beta-mannosidase [K01192; EC 3.2.1.25]
- PSM36_0634: putative glucosylceramidase [K01201; EC 3.2.1.45]
- PSM36_1512: Alpha-L-fucosidase [K01206; EC 3.2.1.51]
- PSM36_2605: Alpha-L-fucosidase [K01206; EC 3.2.1.51]
- PSM36_3363: Alpha-L-fucosidase [K01206; EC 3.2.1.51]
- PSM36_3365: Alpha-L-fucosidase [K01206; EC 3.2.1.51]
- PSM36_3442: alpha-L-fucosidase [K01206; EC 3.2.1.51]
- PSM36_3456: alpha-L-fucosidase [K01206; EC 3.2.1.51]
- PSM36_3069: Arylsulfatase A or related enzyme [K01565; EC 3.10.1.1]
- PSM36_3221: Arylsulfatase A or related enzyme [K01565; EC 3.10.1.1]
- PSM36_0405: Beta-N-acetylhexosaminidase [K12373; EC 3.2.1.52]
- PSM36_1595: Beta-N-acetylhexosaminidase [K12373; EC 3.2.1.52]
- PSM36_2337: Beta-N-acetylhexosaminidase [K12373; EC 3.2.1.52]
- PSM36_2466: beta-N-acetylhexosaminidase [K12373; EC 3.2.1.52]
- PSM36_2766: Beta-N-acetylhexosaminidase [K12373; EC 3.2.1.52]
- PSM36_3061: putative N-acetyl-beta-hexosaminidase [K12373; EC 3.2.1.52]
- PSM36_3290: Beta-N-acetylhexosaminidase [K12373; EC 3.2.1.52]
